# Photosynthesis > photophosphorylation > linear electron flow > ferredoxin-NADP reductase (FNR) activity

Organism: Oryza alta
Source: MapMan bin assignment (PLAZA 5.0)

Photosynthesis > photophosphorylation > linear electron flow > ferredoxin-NADP reductase (FNR) activity > ferredoxin-NADP oxidoreductase (3):
GWHGAZTO016153 GWHGAZTO067935 GWHGAZTO085494

Photosynthesis > photophosphorylation > linear electron flow > ferredoxin-NADP reductase (FNR) activity > FNR membrane-tethering (4):
GWHGAZTO069229, GWHGAZTO007226, GWHGAZTO017525, GWHGAZTO059533

Photosynthesis > photophosphorylation > linear electron flow > ferredoxin-NADP reductase (FNR) activity > FNR-regulatory protein (LIR1) (1):
GWHGAZTO052923

Identifier: 1.1.5.2
Parent bin: Photosynthesis > photophosphorylation > linear electron flow
Child terms with annotated genes: Photosynthesis > photophosphorylation > linear electron flow > ferredoxin-NADP reductase (FNR) activity > ferredoxin-NADP oxidoreductase (3); Photosynthesis > photophosphorylation > linear electron flow > ferredoxin-NADP reductase (FNR) activity > FNR membrane-tethering (4); Photosynthesis > photophosphorylation > linear electron flow > ferredoxin-NADP reductase (FNR) activity > FNR-regulatory protein (LIR1) (1)
